Organism: Manihot esculenta
Source: MapMan bin assignment (MapMan store resource 540)

Hydroxyproline (12):
- LOC110599720 (hydroxyproline O-galactosyltransferase GALT6)
- LOC110601787 (hydroxyproline O-galactosyltransferase GALT2)
- LOC110603603 (hydroxyproline O-arabinosyltransferase 1)
- LOC110604115 (hydroxyproline O-galactosyltransferase HPGT1)
- LOC110608643 (hydroxyproline O-arabinosyltransferase NOD3)
- LOC110612283 (hydroxyproline O-galactosyltransferase HPGT3)
- LOC110613373 (hydroxyproline O-arabinosyltransferase RDN2)
- LOC110615889 (hydroxyproline O-galactosyltransferase GALT6)
- LOC110617525 (hydroxyproline O-galactosyltransferase GALT6)
- LOC110618857 (hydroxyproline O-arabinosyltransferase PLENTY)
- LOC110619243 (hydroxyproline O-galactosyltransferase GALT6)
- manes.01g048500

Serine/threonine (7):
- LOC110620619 (probable UDP-N-acetylglucosamine--peptide N-acetylglucosaminyltransferase SEC)
- LOC110621607 (probable UDP-N-acetylglucosamine--peptide N-acetylglucosaminyltransferase SEC)
- manes.03g107300
- LOC110622405 (probable UDP-N-acetylglucosamine--peptide N-acetylglucosaminyltransferase SPINDLY)
- LOC110622520 (probable UDP-N-acetylglucosamine--peptide N-acetylglucosaminyltransferase SEC)
- LOC110605133 (peptidyl serine alpha-galactosyltransferase)
- LOC110620498 (probable UDP-N-acetylglucosamine--peptide N-acetylglucosaminyltransferase SPINDLY)

MapMan bin: Protein modification > glycosylation > O-linked glycosylation
Identifier: 18.1.2
Parent bin: Protein modification > glycosylation
Child terms with annotated genes: Protein modification > glycosylation > O-linked glycosylation > hydroxyproline O-linked glycosylation (12); Protein modification > glycosylation > O-linked glycosylation > serine/threonine O-linked glycosylation (7)
